GMP biosynthesis in Rhodnius neglectus

Class: Purine metabolism. Proteins placed by automatic annotation (unreviewed entries).

Other members. Genes: A0A0N7Z908
